Target: A6JL12
Organism: Rattus norvegicus (translated from human by orthology)
Evidence: text mining, prediction, high-throughput screens or automatic expansion of pathway diagrams; not curated as such by hand
Identifier: A6JL12

Text-mined or predicted regulation:
Transcription factors without a cited paper, each regulates transcription of A6JL12: A0A8I5ZMQ8, Runx1 [PAZAR, DoRothEA confidence D]